Butanoate metabolism in Chlorobium tepidum TLS
Subsystem of EMBL GEMs Chlorobium tepidum TLS, a genome-scale metabolic model of Chlorobium tepidum TLS. It holds 3 reactions and 1 gene.
The model file names no subsystems; reactions are grouped by the subsystem or pathway that their identifiers have in BiGG, VMH, KEGG or MetaCyc, so a group may be only a fragment of its pathway.

- ATP + Butyrate (n-C4:0) => ADP + Butanoyl phosphate in the cytosol. Butyrate kinase (EC 2.7.2.7), no gene assigned.
- Butanoyl-CoA + Phosphate <=> CoA + Butanoyl phosphate in the cytosol. Phosphate butyryltransferase (EC 2.3.1.19), encoded by NP_661976.1.
- CO2 + H2O <=> H+ + Bicarbonate in the cytosol. HCO3 equilibration reaction (EC 4.2.1.1), spontaneous (no gene).